Membrane Lipid Metabolism in Acidiferrobacter thiooxydans ZJ
Subsystem of EMBL GEMs Acidiferrobacter thiooxydans ZJ, a genome-scale metabolic model of Acidiferrobacter thiooxydans ZJ. It holds 54 reactions and 17 genes.
The model file names no subsystems; reactions are grouped by the subsystem or pathway that their identifiers have in BiGG, VMH, KEGG or MetaCyc, so a group may be only a fragment of its pathway.

- Butanoyl-CoA + FAD <=> Crotonoyl-CoA + FADH2 in the cytosol. Acyl-CoA dehydrogenase (butanoyl-CoA) (EC 1.3.99.3), encoded by WP_065971523.1 or WP_065971568.1.
- (S)-3-Hydroxybutanoyl-CoA <=> Crotonoyl-CoA + H2O in the cytosol. 3-hydroxyacyl-CoA dehydratase (3-hydroxybutanoyl-CoA) (EC 4.2.1.55), encoded by WP_065969762.1.
- FAD + Hexanoyl-CoA (n-C6:0CoA) <=> FADH2 + Trans-Hex-2-enoyl-CoA in the cytosol. Acyl-CoA dehydrogenase (hexanoyl-CoA) (EC 1.3.99.3), encoded by WP_065971523.1 or WP_065971568.1.
- (S)-3-Hydroxyhexanoyl-CoA <=> H2O + Trans-Hex-2-enoyl-CoA in the cytosol. 3-hydroxyacyl-CoA dehydratase (3-hydroxyhexanoyl-CoA) (EC 4.2.1.74), encoded by WP_065969762.1.
- FAD + Octanoyl-CoA (n-C8:0CoA) <=> FADH2 + Trans-Oct-2-enoyl-CoA in the cytosol. Acyl-CoA dehydrogenase (octanoyl-CoA) (EC 1.3.99.3), encoded by WP_065971523.1 or WP_065971568.1.
- (S)-3-Hydroxyoctanoyl-CoA <=> H2O + Trans-Oct-2-enoyl-CoA in the cytosol. 3-hydroxyacyl-CoA dehydratase (3-hydroxyoctanoyl-CoA) (EC 4.2.1.74), encoded by WP_065969762.1.
- Dodecanoyl-CoA (n-C12:0CoA) + FAD => Trans-Dodec-2-enoyl-CoA + FADH2 in the cytosol. Acyl-CoA dehydrogenase (dodecanoyl-CoA) (EC 1.3.99.3), encoded by WP_065971523.1 or WP_065971568.1.
- (S)-3-Hydroxydodecanoyl-CoA <=> Trans-Dodec-2-enoyl-CoA + H2O in the cytosol. 3-hydroxyacyl-CoA dehydratase (3-hydroxydodecanoyl-CoA) (EC 4.2.1.74), encoded by WP_065969762.1.
- FAD + Tetradecanoyl-CoA (n-C14:0CoA) <=> FADH2 + Trans-Tetradec-2-enoyl-CoA in the cytosol. Acyl-CoA dehydrogenase (tetradecanoyl-CoA) (EC 1.3.99.3), encoded by WP_065971523.1 or WP_065971568.1.
- Tetradecenoyl-CoA (n-C14:1CoA) <=> Trans-Tetradec-2-enoyl-CoA in the cytosol. 3-cis-2-trans-enoyl-CoA isomerase (EC 5.3.3.8), encoded by WP_083996153.1.
- (S)-3-Hydroxytetradecanoyl-CoA <=> H2O + Trans-Tetradec-2-enoyl-CoA in the cytosol. 3-hydroxyacyl-CoA dehydratase (3-hydroxytetradecanoyl-CoA) (EC 4.2.1.74), encoded by WP_065969762.1.
- FAD + Stearoyl-CoA (n-C18:0CoA) <=> FADH2 + Trans-Octadec-2-enoyl-CoA in the cytosol. Acyl-CoA dehydrogenase (octadecanoyl-CoA), encoded by WP_065971523.1 or WP_065971568.1.
- Octadecenoyl-CoA (n-C18:1CoA) <=> Trans-Octadec-2-enoyl-CoA in the cytosol. 3-cis-2-trans-enoyl-CoA isomerase (EC 5.3.3.8), encoded by WP_083996153.1.
- (S)-3-Hydroxyoctadecanoyl-CoA <=> H2O + Trans-Octadec-2-enoyl-CoA in the cytosol. 3-hydroxyacyl-CoA dehydratase (3-hydroxyoctadecanoyl-CoA) (EC 4.2.1.134), encoded by WP_065969762.1.
- Hexadecenoyl-CoA (n-C16:1CoA) <=> Trans-Hexadec-2-enoyl-CoA in the cytosol. 3-cis-2-trans-enoyl-CoA isomerase (EC 5.3.3.8), encoded by WP_083996153.1.
- FAD + Palmitoyl-CoA (n-C16:0CoA) <=> FADH2 + Trans-Hexadec-2-enoyl-CoA in the cytosol. Acyl-CoA dehydrogenase (hexadecanoyl-CoA) (EC 1.3.99.3), encoded by WP_065971523.1 or WP_065971568.1.
- (S)-3-Hydroxyhexadecanoyl-CoA <=> H2O + Trans-Hexadec-2-enoyl-CoA in the cytosol. 3-hydroxyacyl-CoA dehydratase (3-hydroxyhexadecanoyl-CoA) (EC 4.2.1.74), encoded by WP_065969762.1.
- 2 Acetyl-CoA <=> Acetoacetyl-CoA + CoA in the cytosol. Acetyl-CoA C-acetyltransferase (EC 2.3.1.9), encoded by WP_065971524.1.
- Acetoacetyl-CoA + H+ + NADH <=> (S)-3-Hydroxybutanoyl-CoA + NAD+ in the cytosol. 3-hydroxyacyl-CoA dehydrogenase (acetoacetyl-CoA) (EC 1.1.1.35), encoded by WP_065969762.1.
- (S)-3-Hydroxybutanoyl-CoA + NAD+ => Acetoacetyl-CoA + H+ + NADH in the cytosol. 3-hydroxyacyl-CoA dehydrogenase (acetoacetyl-CoA) (EC 1.1.1.35), encoded by WP_065969762.1 or WP_083996153.1.
- Acetoacetyl-CoA + CoA => 2 Acetyl-CoA in the cytosol. 3-ketoacyl-CoA thiolase (EC 2.3.1.9), encoded by WP_065971524.1.
- Acetyl-CoA + Butanoyl-CoA <=> 3-Oxohexanoyl-CoA + CoA in the cytosol. Acetyl-CoA C-acyltransferase (butanoyl-CoA) (r) (EC 2.3.1.9), encoded by WP_065971524.1.
- 3-Oxohexanoyl-CoA + H+ + NADH <=> (S)-3-Hydroxyhexanoyl-CoA + NAD+ in the cytosol. 3-hydroxyacyl-CoA dehydrogenase (3-oxohexanoyl-CoA) (EC 1.1.1.35), encoded by WP_065969762.1.
- (S)-3-Hydroxyhexanoyl-CoA + NAD+ => 3-Oxohexanoyl-CoA + H+ + NADH in the cytosol. 3-hydroxyacyl-CoA dehydrogenase (3-oxohexanoyl-CoA) (EC 1.1.1.35), encoded by WP_065969762.1 or WP_083996153.1.
- Acetyl-CoA + Hexanoyl-CoA (n-C6:0CoA) <=> 3-Oxooctanoyl-CoA + CoA in the cytosol. Acetyl-CoA C-acyltransferase (hexanoyl-CoA) (r) (EC 2.3.1.9), encoded by WP_065971524.1.
- 3-Oxooctanoyl-CoA + H+ + NADH <=> (S)-3-Hydroxyoctanoyl-CoA + NAD+ in the cytosol. 3-hydroxyacyl-CoA dehydrogenase (3-oxooctanoyl-CoA) (EC 1.1.1.35), encoded by WP_065969762.1.
- (S)-3-Hydroxyoctanoyl-CoA + NAD+ => 3-Oxooctanoyl-CoA + H+ + NADH in the cytosol. 3-hydroxyacyl-CoA dehydrogenase (3-oxooctanoyl-CoA) (EC 1.1.1.35), encoded by WP_065969762.1 or WP_083996153.1.
- Acetyl-CoA + Octanoyl-CoA (n-C8:0CoA) <=> 3-Oxodecanoyl-CoA + CoA in the cytosol. Acetyl-CoA C-acyltransferase (octanoyl-CoA) (r) (EC 2.3.1.9), encoded by WP_065971524.1.
- 3-Oxodecanoyl-CoA + H+ + NADH <=> (S)-3-Hydroxydecanoyl-CoA + NAD+ in the cytosol. 3-hydroxyacyl-CoA dehydrogenase (3-oxodecanoyl-CoA) (EC 1.1.1.35), encoded by WP_065969762.1.
- (S)-3-Hydroxydecanoyl-CoA <=> Trans-Dec-2-enoyl-CoA + H2O in the cytosol. 3-hydroxyacyl-CoA dehydratase (3-hydroxydecanoyl-CoA) (EC 4.2.1.74), encoded by WP_065969762.1.
- Decanoyl-CoA (n-C10:0CoA) + FAD <=> Trans-Dec-2-enoyl-CoA + FADH2 in the cytosol. Acyl-CoA dehydrogenase (decanoyl-CoA) (EC 1.3.99.3), encoded by WP_065971523.1 or WP_065971568.1.
- (S)-3-Hydroxydecanoyl-CoA + NAD+ => 3-Oxodecanoyl-CoA + H+ + NADH in the cytosol. 3-hydroxyacyl-CoA dehydrogenase (3-oxodecanoyl-CoA) (EC 1.1.1.35), encoded by WP_065969762.1 or WP_083996153.1.
- Acetyl-CoA + Dodecanoyl-CoA (n-C12:0CoA) <=> 3-Oxotetradecanoyl-CoA + CoA in the cytosol. Acetyl-CoA C-acyltransferase (dodecanoyl-CoA) (r) (EC 2.3.1.9), encoded by WP_065971524.1.
- 3-Oxotetradecanoyl-CoA + H+ + NADH <=> (S)-3-Hydroxytetradecanoyl-CoA + NAD+ in the cytosol. 3-hydroxyacyl-CoA dehydrogenase (3-oxotetradecanoyl-CoA) (EC 1.1.1.35), encoded by WP_065969762.1.
- (S)-3-Hydroxytetradecanoyl-CoA + NAD+ => 3-Oxotetradecanoyl-CoA + H+ + NADH in the cytosol. 3-hydroxyacyl-CoA dehydrogenase (3-oxotetradecanoyl-CoA) (EC 1.1.1.35), encoded by WP_065969762.1 or WP_083996153.1.
- Acetyl-CoA + Tetradecanoyl-CoA (n-C14:0CoA) <=> 3-Oxohexadecanoyl-CoA + CoA in the cytosol. Acetyl-CoA C-acyltransferase (tetradecanoyl-CoA) (r) (EC 2.3.1.9), encoded by WP_065971524.1.
- 3-Oxohexadecanoyl-CoA + H+ + NADH <=> (S)-3-Hydroxyhexadecanoyl-CoA + NAD+ in the cytosol. 3-hydroxyacyl-CoA dehydrogenase (3-oxohexadecanoyl-CoA) (EC 1.1.1.35), encoded by WP_065969762.1.
- (S)-3-Hydroxyhexadecanoyl-CoA + NAD+ => 3-Oxohexadecanoyl-CoA + H+ + NADH in the cytosol. 3-hydroxyacyl-CoA dehydrogenase (3-oxohexadecanoyl-CoA) (EC 1.1.1.35), encoded by WP_065969762.1 or WP_083996153.1.
- 3-Oxooctadecanoyl-CoA + CoA <=> Acetyl-CoA + Palmitoyl-CoA (n-C16:0CoA) in the cytosol. Acetyl-CoA acyltransferase (hexadecanoyl-CoA), (r), encoded by WP_065971524.1.
- Acetyl-CoA + ATP + Bicarbonate => ADP + H+ + Malonyl-CoA + Phosphate in the cytosol. Acetyl-CoA carboxylase (EC 6.4.1.2), encoded by WP_065968758.1 and WP_065969025.1 and WP_065969026.1 and WP_065972160.1.
- Acyl carrier protein + Malonyl-CoA <=> CoA + Malonyl-[acyl-carrier protein] in the cytosol. Malonyl-CoA-ACP transacylase (EC 2.3.1.86), no gene assigned.
- Acetoacetyl-ACP + 14 H+ + 4 Malonyl-[acyl-carrier protein] + 10 NADPH => 4 Acyl carrier protein + 4 CO2 + Dodecanoyl-ACP (n-C12:0ACP) + 5 H2O + 10 NADP+ in the cytosol. Fatty acid biosynthesis (n-C12:0), encoded by WP_065970921.1 and WP_065971963.1 and WP_065971965.1 and WP_065972155.1.
- Acyl carrier protein + Acetyl-CoA <=> Acetyl-ACP + CoA in the cytosol. Acetyl-CoA ACP transacylase (EC 2.3.1.86), encoded by WP_065969084.1 or WP_065969512.1 or WP_065970505.1 or (WP_065970505.1 and WP_065971964.1).
- Acetyl-ACP + H+ + Malonyl-[acyl-carrier protein] => Acyl carrier protein + Acetoacetyl-ACP + CO2 in the cytosol. Beta-ketoacyl-ACP synthase (EC 2.3.1.86), encoded by WP_065969084.1 or WP_065969512.1 or WP_065970505.1 or WP_065971965.1.
- Acetoacetyl-ACP + 17 H+ + 5 Malonyl-[acyl-carrier protein] + 12 NADPH => 5 Acyl carrier protein + 5 CO2 + 6 H2O + Myristoyl-ACP (n-C14:0ACP) + 12 NADP+ in the cytosol. Fatty acid biosynthesis (n-C14:0), encoded by WP_065970921.1 and WP_065971963.1 and WP_065971965.1 and WP_065972155.1.
- Acetoacetyl-ACP + 20 H+ + 6 Malonyl-[acyl-carrier protein] + 14 NADPH => 6 Acyl carrier protein + 6 CO2 + 7 H2O + 14 NADP+ + Palmitoyl-ACP (n-C16:0ACP) in the cytosol. Fatty acid biosynthesis (n-C16:0), encoded by WP_065970921.1 and WP_065971963.1 and WP_065971965.1 and WP_065972155.1.
- Dodecanoyl-ACP (n-C12:0ACP) + 2 H+ + Malonyl-[acyl-carrier protein] + NADPH => (R)-3-Hydroxytetradecanoyl-[acyl-carrier protein] + Acyl carrier protein + CO2 + NADP+ in the cytosol. 3-hydroxy-myristoyl-ACP synthesis, encoded by WP_065971963.1 and WP_065971965.1.
- Acetyl-CoA + H+ + Malonyl-[acyl-carrier protein] => Acetoacetyl-ACP + CO2 + CoA in the cytosol. Beta-ketoacyl-ACP synthase (2) (EC 2.3.1.180), encoded by WP_065969084.1 or WP_065969512.1 or WP_065970505.1.
- H+ + Malonyl-[acyl-carrier protein] => Acetyl-ACP + CO2 in the cytosol. Malonyl-ACP decarboxylase (EC 4.1.1.87), encoded by WP_065969084.1 or WP_065969512.1 or WP_065970505.1.
- 3-Oxododecanoyl-CoA + CoA => Acetyl-CoA + Decanoyl-CoA (n-C10:0CoA) in the cytosol. Acetyl-CoA C-acyltransferase (decanoyl-CoA) (r) (EC 2.3.1.9), encoded by WP_065971524.1.
- 3-Oxododecanoyl-CoA + H+ + NADH <=> (S)-3-Hydroxydodecanoyl-CoA + NAD+ in the cytosol. 3-hydroxyacyl-CoA dehydrogenase (3-oxododecanoyl-CoA) (EC 1.1.1.35), encoded by WP_065969762.1.
- (S)-3-Hydroxydodecanoyl-CoA + NAD+ => 3-Oxododecanoyl-CoA + H+ + NADH in the cytosol. 3-hydroxyacyl-CoA dehydrogenase (3-oxododecanoyl-CoA) (EC 1.1.1.35), encoded by WP_065969762.1 or WP_083996153.1.
- 3-Oxooctadecanoyl-CoA + H+ + NADH <=> (S)-3-Hydroxyoctadecanoyl-CoA + NAD+ in the cytosol. 3-hydroxyacyl-CoA dehydrogenase (3-oxooctadecanoyl-CoA), peroxisomal (EC 1.1.1.35), encoded by WP_065969762.1.
- (S)-3-Hydroxyoctadecanoyl-CoA + NAD+ => 3-Oxooctadecanoyl-CoA + H+ + NADH in the cytosol. 3-hydroxyacyl-CoA dehydrogenase (3-oxooctadecanoyl-CoA) (EC 1.1.1.35), encoded by WP_065969762.1 or WP_083996153.1.

Genes: WP_065971524.1, WP_065968758.1, WP_065969025.1, WP_065969026.1, WP_065972160.1, WP_065971523.1, WP_065971568.1, WP_065969084.1, WP_065969512.1, WP_065970505.1, WP_065971964.1, WP_065970921.1, WP_065971963.1, WP_065971965.1, WP_065972155.1, WP_083996153.1, WP_065969762.1